# Glycerophospholipid metabolism - Vibrio cidicii
KEGG pathway vcid00564
Organism: Vibrio cidicii (Prokaryotes > Bacteria > other Gammaproteobacteria > Vibrio)
The steps and any description are KEGG's general ones. This genome's genes are matched to them by orthology.
Only part of this genome's gene assignments is listed here.
Class: Metabolism > Lipid metabolism

[Phosphatidylethanolamine (PE) biosynthesis, PA => PS => PE (module M00093, partly present)]
1. Phosphatidate => CDP-diacylglycerol. Reaction R01799.
2. CDP-diacylglycerol => Phosphatidylserine. CDP-diacylglycerol + L-Serine <=> CMP + Phosphatidylserine (R01800, EC 2.7.8.8). Catalysed by CDP-diacylglycerol---serine O-phosphatidyltransferase: pssA (ACSEYT_13975).
3. Phosphatidylserine => Phosphatidylethanolamine. Phosphatidylserine <=> Phosphatidylethanolamine + CO2 (R02055, EC 4.1.1.65). Catalysed by phosphatidylserine decarboxylase: asd (ACSEYT_13555).

[Further reactions]
* sn-Glycerol 3-phosphate <=> Glycerone phosphate. sn-Glycerol 3-phosphate + NAD+ <=> Glycerone phosphate + NADH + H+ (R00842, EC 1.1.1.94). Catalysed by glycerol-3-phosphate dehydrogenase (NAD(P)+): gpsA (ACSEYT_13585).
* sn-Glycerol 3-phosphate <=> Glycerone phosphate. sn-Glycerol 3-phosphate + NADP+ <=> Glycerone phosphate + NADPH + H+ (R00844, EC 1.1.1.94). Catalysed by glycerol-3-phosphate dehydrogenase (NAD(P)+): gpsA.
* sn-Glycerol 3-phosphate <=> Glycerone phosphate. sn-Glycerol 3-phosphate + FAD <=> Glycerone phosphate + FADH2 (R00848, EC 1.1.5.3). Catalysed by glycerol-3-phosphate dehydrogenase: glpA (ACSEYT_20360).
* sn-Glycerol 3-phosphate => 1-Acyl-sn-glycerol 3-phosphate. sn-Glycerol 3-phosphate + Acyl-CoA <=> 1-Acyl-sn-glycerol 3-phosphate + CoA (R00851, EC 2.3.1.15). Catalysed by glycerol-3-phosphate O-acyltransferase: plsB (ACSEYT_00615).
* CDP-diacylglycerol => Phosphatidylglycerophosphate. CDP-diacylglycerol + sn-Glycerol 3-phosphate <=> CMP + Phosphatidylglycerophosphate (R01801, EC 2.7.8.5). Catalysed by CDP-diacylglycerol---glycerol-3-phosphate 3-phosphatidyltransferase: pgsA (ACSEYT_08865).
* Phosphatidylglycerophosphate => Phosphatidylglycerol. Phosphatidylglycerophosphate + H2O <=> Phosphatidylglycerol + Orthophosphate (R02029, EC 3.1.3.27). Catalysed by phosphatidylglycerophosphatase A: pgpA (ACSEYT_11200).
* Phosphatidylglycerol => Cardiolipin. 2 Phosphatidylglycerol <=> Cardiolipin + Glycerol (R07390, EC 2.7.8.-). Catalysed by cardiolipin synthase A/B: cls (ACSEYT_05460).
